SLC15A4: predicted functional interactions
Reactome functional interaction network. Organism: Homo sapiens.

SLC15A4 has a predicted functional interaction (classifier score) with SEC61A1 (0.89), SLC15A3 (0.93), SLC25A22 (0.91).